# nuclear type mitochondrial complex I deficiency 14

Organism: Mus musculus
Source: Rat Genome Database disease ontology annotations
Evidence codes: ISO sequence orthology

A nuclear type mitochondrial complex I deficiency that has material basis in homozygous or compound heterozygous mutation in the NDUFA11 gene on chromosome 19p13.3.

Genes annotated directly (1):
- Ndufa11 (NADH:ubiquinone oxidoreductase subunit A11): ISO from OMIM; ISO from ClinVar PMID:17576681

Identifier: DOID:0112094
Synonyms: MC1DN14; NDUFA11-RELATED CONDITION
Parent terms: is a autosomal recessive disease; is a nuclear type mitochondrial complex I deficiency
